Organism: Bradyrhizobium huanghuaihaiense. Proteins placed by automatic annotation (unreviewed entries).

Sub-pathway: sn-glycerol 3-phosphate from glycerol
Step 1 of 1: glycerol kinase (EC 2.7.1.30). Genes: glpK (IQ16_07261, A0A562QW90)
  glycerol + ATP = sn-glycerol 3-phosphate + ADP + H(+) [RHEA:21644]

Pathway: glycerol degradation via glycerol kinase pathway (polyol metabolism) in Bradyrhizobium huanghuaihaiense.
